Organism: Clarias magur. Proteins placed by automatic annotation (unreviewed entries).

Sub-pathway: L-methionine from L-homocysteine (MetH route)
Step 1 of 1: methionine synthase (EC 2.1.1.13). Genes: mtr (DAT39_001246, A0A8J4U8J7)
  (6S)-5-methyl-5,6,7,8-tetrahydrofolate + L-homocysteine = (6S)-5,6,7,8-tetrahydrofolate + L-methionine [RHEA:11172]

Pathway: L-methionine biosynthesis via de novo pathway (amino-acid biosynthesis) in Clarias magur.
